L-homocysteine biosynthesis in Thermogemmata fonticola

Class: Amino-acid biosynthesis. Proteins placed by automatic annotation (unreviewed entries).

Sub-pathway: L-homocysteine from S-adenosyl-L-homocysteine
Step 1 of 1: adenosylhomocysteinase (EC 3.13.2.1). Genes: ahcY (H0921_04010, A0A7V9AAW6)
  S-adenosyl-L-homocysteine + H2O = L-homocysteine + adenosine [RHEA:21708]
